Organism: Canis lupus familiaris
Source: Rat Genome Database Pathway Ontology annotations
Evidence codes: ISO sequence orthology

Genes annotated directly (4):
- SLC22A2 (solute carrier family 22 member 2): ISO PMID:24278698
- SLC22A4 (solute carrier family 22 member 4): ISO PMID:24278698
- SLC31A1 (solute carrier family 31 member 1): ISO PMID:23123662; ISO PMID:24278698
- SLC47A1 (solute carrier family 47 member 1): ISO PMID:24278698

Pathway: cisplatin response pathway
A pathway triggered by exposure to cisplatin, a widely used and very potent anti-cancer platinum containing drug. It is also the one with the most toxic side effects. Nephorotoxicity and ototoxicity are among the primary toxic side effects.
Identifier: PW:0001510
Parent terms: is a platinum (Pt) containing drug response pathway
